3-deoxy-D-manno-octulosonate biosynthesis in Bryocella elongata

Class: Carbohydrate biosynthesis. Proteins placed by automatic annotation (unreviewed entries).

Sub-pathway: 3-deoxy-D-manno-octulosonate from D-ribulose 5-phosphate
Step 2 of 3: 3-deoxy-8-phosphooctulonate synthase (EC 2.5.1.55). Genes: SAMN05421819_3876 (A0A1H6BNC3)
  D-arabinose 5-phosphate + phosphoenolpyruvate + H2O = 3-deoxy-alpha-D-manno-2-octulosonate-8-phosphate + phosphate [RHEA:14053]
